MapMan bin: RNA biosynthesis > RNA polymerase II-dependent transcription > transcription co-activation > SAGA complex > HAT histone acetyltransferase module > component ADA2
Species: Acer truncatum
Database: MapMan bin assignment (PLAZA 5.0)
Identifier: 15.3.4.3.1.2
Parent bin: RNA biosynthesis > RNA polymerase II-dependent transcription > transcription co-activation > SAGA complex > HAT histone acetyltransferase module

Genes assigned to this bin (2):
- Atru.chr1.2324
- Atru.chr6.3379
